A KEGG organism pathway
Organism: Propithecus coquereli (Coquerel's sifaka) (Eukaryotes > Animals > Mammals > Primates)
Projected from a reference pathway through KEGG orthologs, so not all of it need apply to this organism.

## Interactions and regulation (reference wiring, genes placed by orthology)
Key: -> activation, -| inhibition, => induced expression, =| repressed expression, --- binding, -+- dissociation, ..> indirect effect, -/- lost interaction, ... state change.
105810479 [TLR1] --- TLR2
TLR2 -> RAC1; the complex of MYD88 + TOLLIP + TIRAP
RAC1 -> PIK3CA group (PIK3CA, PIK3CD, PIK3CB, PIK3R3, PIK3R2, PIK3R1)
PIK3CA group -> AKT3/AKT1/AKT2 (indirect effect)
AKT3/AKT1/AKT2 -> NFKB1/RELA (indirect effect)
NFKB1/RELA => TNF; IL1B; IL6; IL12A/IL12B; CXCL8; CCL5; 105813852 [CCL3]/105813862 [CCL3]; CCL4
LY96 --- TLR4
TLR4 -> MYD88; TICAM2
TICAM2 -> TICAM1
TICAM1 -> TRAF3; the complex of TRAF6 + RIPK1
the complex of TRAF6 + RIPK1 -> MAP3K7
MAP3K7 -> IKBKB; MAP2K3/MAP2K6; MAP2K4/MAP2K7 (phosphorylation)
IKBKB phosphorylates NFKBIA
NFKBIA -| NFKB1/RELA
MAP2K4/MAP2K7 phosphorylates MAPK10/MAPK9/105815999 [JNK]
MAPK10/MAPK9/105815999 [JNK] phosphorylates FOS/JUN
FOS/JUN => TNF; IL1B; IL6; IL12A/IL12B; CXCL8; CCL5; 105813852 [CCL3]/105813862 [CCL3]; CCL4
MAP2K3/MAP2K6 phosphorylates MAPK14 group (MAPK14, MAPK13, MAPK12, MAPK11)
MAPK14 group -> FOS/JUN
TRAF3 -> the complex of TBK1 + 105821217 [IKBKE]
the complex of TBK1 + 105821217 [IKBKE] -> IRF7; IRF3 (phosphorylation)
IRF7 => 105827001 [IFNA]; IFNB1
IRF3 => CD40; CD80; CD86; IFNB1; CXCL10; CXCL11; CXCL9
MYD88 -> the complex of IRAK1 + IRAK4; FADD
FADD -> CASP8
the complex of IRAK1 + IRAK4 -> TRAF6
TRAF6 -> MAP3K7; IRF5
IRF5 => TNF; IL1B; IL6; IL12A/IL12B; CXCL8; CCL5; 105813852 [CCL3]/105813862 [CCL3]; 105827001 [IFNA]; IFNB1
IRF5 is linked to CCL4 (relation type not given)
TLR6 --- TLR2
CD14 -> TLR4
the complex of MYD88 + TIRAP -> TRAF6
TAB1 --- TAB2; MAP3K7
the complex of IKBKB + CHUK + IKBKG -> NFKB1
TLR5 -> MYD88
RIPK1 -| TRAF6
105818749 [MAP3K8]/105818750 [MAP3K8] -| NFKB1
105818749 [MAP3K8]/105818750 [MAP3K8] phosphorylates MAP2K1/MAP2K2
MAP2K1/MAP2K2 phosphorylates MAPK1/MAPK3
MAPK1/MAPK3 -> FOS/JUN
TLR9 -> MYD88
MYD88 -> IRAK1
TLR3 -> TICAM1
TLR7/TLR8 --- MYD88
IRAK4 --- TRAF6
IRAK4 -> IRAK1 (phosphorylation)
IRAK1 -> IRF7 (phosphorylation)
TRAF6 -> IRF7 (phosphorylation)
SPP1 -> IRF7
CHUK phosphorylates IRF7
105827001 [IFNA] -> IFNAR1/IFNAR2
IFNAR1/IFNAR2 -> JAK1; TYK2
TYK2 -> the complex of IRF9 + STAT2 + STAT1
the complex of IRF9 + STAT2 + STAT1 => CXCL10; CXCL11
JAK1 -> the complex of IRF9 + STAT2 + STAT1
IFNB1 -> IFNAR1/IFNAR2
STAT1 => CXCL9

## Genes
TAB1 (105805175): TGF-beta-activated kinase 1 and MAP3K7-binding protein 1 isoform X1 [K04403]
MYD88 (105805211): myeloid differentiation primary response protein MyD88 [K04729]
MAP3K7 (105805315): mitogen-activated protein kinase kinase kinase 7 [K04427; EC 2.7.11.25]
IRAK4 (105805561): interleukin-1 receptor-associated kinase 4 [K04733; EC 2.7.11.1]
RAC1 (105805988): ras-related C3 botulinum toxin substrate 1 isoform X1 [K04392]
PIK3CA (105806240): LOW QUALITY PROTEIN: phosphatidylinositol 4,5-bisphosphate 3-kinase catalytic subunit alpha isoform [K00922; EC 2.7.1.153]
JUN (105806347): transcription factor AP-1 [K04448]
JAK1 (105806352): tyrosine-protein kinase JAK1 [K11217; EC 2.7.10.2]
CD80 (105806381): T-lymphocyte activation antigen CD80 [K05412]
CD86 (105806444): T-lymphocyte activation antigen CD86 [K05413]
CD40 (105807125): tumor necrosis factor receptor superfamily member 5 isoform X1 [K03160]
TYK2 (105807810): non-receptor tyrosine-protein kinase TYK2 [K11219; EC 2.7.10.2]
MAP2K7 (105807933): dual specificity mitogen-activated protein kinase kinase 7 isoform X1 [K04431; EC 2.7.12.2]
IL12A (105809128): interleukin-12 subunit alpha [K05406]
IRF3 (105809375): interferon regulatory factor 3 [K05411]
TLR3 (105810089): toll-like receptor 3 [K05401]
TLR5 (105810133): toll-like receptor 5 [K10168]
MAPK1 (105810199): mitogen-activated protein kinase 1 [K04371; EC 2.7.11.24]
AKT3 (105810397): RAC-gamma serine/threonine-protein kinase isoform X1 [K04456; EC 2.7.11.1]
105810479: toll-like receptor 1 [K05398]
TLR6 (105810492): toll-like receptor 6 [K10169]
IL12B (105810764): interleukin-12 subunit beta [K05425]
MAP2K1 (105810783): dual specificity mitogen-activated protein kinase kinase 1 [K04368; EC 2.7.12.2]
TLR2 (105811134): toll-like receptor 2 [K10159]
TICAM1 (105811926): TIR domain-containing adapter molecule 1 [K05842]
MAP2K2 (105811965): dual specificity mitogen-activated protein kinase kinase 2 [K04369; EC 2.7.12.2]
MAPK14 (105812191): mitogen-activated protein kinase 14 [K04441; EC 2.7.11.24]
MAPK13 (105812227): mitogen-activated protein kinase 13 [K04441; EC 2.7.11.24]
AKT1 (105812606): RAC-alpha serine/threonine-protein kinase [K04456; EC 2.7.11.1]
TRAF3 (105812625): TNF receptor-associated factor 3 [K03174]
MAPK10 (105812700): mitogen-activated protein kinase 10 isoform X1 [K04440; EC 2.7.11.24]
SPP1 (105812717): osteopontin [K06250]
IRF9 (105812737): interferon regulatory factor 9 isoform X1 [K04693]
STAT1 (105813290): signal transducer and activator of transcription 1-alpha/beta [K11220]
CCL4 (105813847): C-C motif chemokine 4 [K12964]
CCL5 (105813849): C-C motif chemokine 5 [K12499]
105813852: C-C motif chemokine 3 [K05408]
105813862: C-C motif chemokine 3 [K05408]
MAPK12 (105813949): mitogen-activated protein kinase 12 [K04441; EC 2.7.11.24]
MAPK11 (105813961): mitogen-activated protein kinase 11 isoform X1 [K04441; EC 2.7.11.24]
PIK3R3 (105814042): phosphatidylinositol 3-kinase regulatory subunit gamma [K02649]
TRAF6 (105814571): LOW QUALITY PROTEIN: TNF receptor-associated factor 6 [K03175; EC 2.3.2.27]
CXCL10 (105815749): C-X-C motif chemokine 10 [K12671]
CXCL11 (105815750): C-X-C motif chemokine 11 [K12672]
CXCL9 (105815753): C-X-C motif chemokine 9 [K05416]
105815999: mitogen-activated protein kinase 8 [K04440; EC 2.7.11.24]
RIPK1 (105816051): receptor-interacting serine/threonine-protein kinase 1 [K02861; EC 2.7.11.1]
MAP2K3 (105816099): dual specificity mitogen-activated protein kinase kinase 3 [K04432; EC 2.7.12.2]
TOLLIP (105816556): toll-interacting protein [K05402]
IRF7 (105816570): interferon regulatory factor 7 isoform X1 [K09447]
STAT2 (105817095): signal transducer and activator of transcription 2 [K11221]
TNF (105817905): tumor necrosis factor isoform X1 [K03156]
MAP2K4 (105818077): dual specificity mitogen-activated protein kinase kinase 4 isoform X1 [K04430; EC 2.7.12.2]
PIK3R2 (105818191): phosphatidylinositol 3-kinase regulatory subunit beta [K02649]
105818749: uncharacterized protein LOC105818749 [K04415; EC 2.7.11.25]
105818750: mitogen-activated protein kinase kinase kinase 8-like [K04415; EC 2.7.11.25]
NFKB1 (105819191): nuclear factor NF-kappa-B p105 subunit isoform X1 [K02580]
TAB2 (105819344): TGF-beta-activated kinase 1 and MAP3K7-binding protein 2 [K04404]
CASP8 (105819477): caspase-8 [K04398; EC 3.4.22.61]
IKBKB (105819687): inhibitor of nuclear factor kappa-B kinase subunit beta isoform X1 [K07209; EC 2.7.11.10]
FOS (105819831): proto-oncogene c-Fos [K04379]
IL1B (105820326): interleukin-1 beta [K04519]
AKT2 (105820591): RAC-beta serine/threonine-protein kinase [K04456; EC 2.7.11.1]
IFNAR1 (105820771): interferon alpha/beta receptor 1 [K05130]
IFNAR2 (105820833): interferon alpha/beta receptor 2 isoform X1 [K05131]
TLR7 (105820964): LOW QUALITY PROTEIN: toll-like receptor 7 [K05404]
TLR8 (105820965): LOW QUALITY PROTEIN: toll-like receptor 8 [K10170]
105821217: inhibitor of nuclear factor kappa-B kinase subunit epsilon isoform X1 [K07211; EC 2.7.11.10]
NFKBIA (105821530): NF-kappa-B inhibitor alpha [K04734]
CTSK (105821962): cathepsin K [K01371; EC 3.4.22.38]
IL6 (105822445): interleukin-6 [K05405]
TICAM2 (105822552): TIR domain-containing adapter molecule 2 [K05409]
CXCL8 (105822820): interleukin-8 [K10030]
MAPK3 (105823104): mitogen-activated protein kinase 3 [K04371; EC 2.7.11.24]
MAPK9 (105823643): mitogen-activated protein kinase 9 isoform X1 [K04440; EC 2.7.11.24]
CD14 (105824036): monocyte differentiation antigen CD14 [K04391]
TBK1 (105824183): serine/threonine-protein kinase TBK1 [K05410; EC 2.7.11.10]
CHUK (105824261): inhibitor of nuclear factor kappa-B kinase subunit alpha [K04467; EC 2.7.11.10]
IKBKG (105824538): NF-kappa-B essential modulator isoform X1 [K07210]
IRAK1 (105824543): interleukin-1 receptor-associated kinase 1 [K04730; EC 2.7.11.1]
MAP2K6 (105824710): dual specificity mitogen-activated protein kinase kinase 6 [K04433; EC 2.7.12.2]
PIK3CD (105824997): phosphatidylinositol 4,5-bisphosphate 3-kinase catalytic subunit delta isoform [K00922; EC 2.7.1.153]
LBP (105825126): lipopolysaccharide-binding protein [K05399]
LY96 (105825380): lymphocyte antigen 96 isoform X1 [K05400]
TLR9 (105825617): toll-like receptor 9 [K10161]
TIRAP (105825733): toll/interleukin-1 receptor domain-containing adapter protein isoform X1 [K05403]
TLR4 (105826455): toll-like receptor 4 [K10160]
PIK3CB (105826540): phosphatidylinositol 4,5-bisphosphate 3-kinase catalytic subunit beta isoform [K00922; EC 2.7.1.153]
PIK3R1 (105826612): phosphatidylinositol 3-kinase regulatory subunit alpha isoform X1 [K02649]
IRF5 (105826763): interferon regulatory factor 5 [K09446]
105827001: interferon alpha [K05414]
IFNB1 (105827006): interferon beta [K05415]
RELA (105827383): transcription factor p65 isoform X1 [K04735]
FADD (105827473): FAS-associated death domain protein [K02373]

The pathway described above: Toll-like receptor signaling pathway - Propithecus coquereli (Coquerel's sifaka)
KEGG pathway pcoq04620
Class: Organismal Systems > Immune system

Specific families of pattern recognition receptors are responsible for detecting microbial pathogens and generating innate immune responses. Toll-like receptors (TLRs) are membrane-bound receptors identified as homologs of Toll in Drosophila. Mammalian TLRs are expressed on innate immune cells, such as macrophages and dendritic cells, and respond to the membrane components of Gram-positive or Gram-negative bacteria. Pathogen recognition by TLRs provokes rapid activation of innate immunity by inducing production of proinflammatory cytokines and upregulation of costimulatory molecules. TLR signaling pathways are separated into two groups: a MyD88-dependent pathway that leads to the production of proinflammatory cytokines with quick activation of NF-{kappa}B and MAPK, and a MyD88-independent pathway associated with the induction of IFN-beta and IFN-inducible genes, and maturation of dendritic cells with slow activation of NF-{kappa}B and MAPK.

## Related pathways
MAPK signaling pathway; Cytokine-cytokine receptor interaction; NF-kappa B signaling pathway; Ubiquitin mediated proteolysis; PI3K-Akt signaling pathway; Apoptosis; Complement and coagulation cascades; JAK-STAT signaling pathway
